Organism: Bauldia litoralis. Proteins placed by automatic annotation (unreviewed entries).

Member: enoyl-[acyl-carrier-protein] reductase (NADH) (EC 1.3.1.9). Genes: SAMN02982931_02109 (A0A1G6C678), SAMN02982931_03943 (A0A1G6DZJ5)
  a 2,3-saturated acyl-[ACP] + NAD(+) = a (2E)-enoyl-[ACP] + NADH + H(+) [RHEA:10240]
Member: beta-ketoacyl-[acyl-carrier-protein] synthase III (EC 2.3.1.180). Genes: fabH (SAMN02982931_03246, A0A1G6DBE2)
  malonyl-[ACP] + acetyl-CoA + H(+) = 3-oxobutanoyl-[ACP] + CO2 + CoA [RHEA:12080]
Member: 3-hydroxyacyl-[acyl-carrier-protein] dehydratase (EC 4.2.1.59); trans-2-decenoyl-[acyl-carrier-protein] isomerase (EC 5.3.3.14). Genes: fabA (SAMN02982931_03945, A0A1G6DZN3)
  a (3R)-hydroxyacyl-[ACP] = a (2E)-enoyl-[ACP] + H2O [RHEA:13097]
  (3R)-hydroxydecanoyl-[ACP] = (2E)-decenoyl-[ACP] + H2O [RHEA:41860]
  (2E)-decenoyl-[ACP] = (3Z)-decenoyl-[ACP] [RHEA:23568]
Member: 3-oxoacyl-[acyl-carrier-protein] reductase (EC 1.1.1.100). Genes: SAMN02982931_03365 (A0A1G6DGL9)
  a (3R)-hydroxyacyl-[ACP] + NADP(+) = a 3-oxoacyl-[ACP] + NADPH + H(+) [RHEA:17397]
Member: beta-ketoacyl-[acyl-carrier-protein] synthase I (EC 2.3.1.41); beta-ketoacyl-[acyl-carrier-protein] synthase II (EC 2.3.1.179). Genes: SAMN02982931_03367 (A0A1G6DGN9)
  a fatty acyl-[ACP] + malonyl-[ACP] + H(+) = a 3-oxoacyl-[ACP] + holo-[ACP] + CO2 [RHEA:22836]
  (9Z)-hexadecenoyl-[ACP] + malonyl-[ACP] + H(+) = 3-oxo-(11Z)-octadecenoyl-[ACP] + holo-[ACP] + CO2 [RHEA:55040]
Other members. Genes: SAMN02982931_03114 (A0A1G6D7I1), acpP (SAMN02982931_03366, A0A1G6DGK9)

Pathway: fatty acid biosynthesis (lipid metabolism) in Bauldia litoralis.
